EMBL GEMs Acidihalobacter prosperus V6: PHAs Metabolism
Organism: Acidihalobacter prosperus V6
10 reactions and 1 gene.
The model file names no subsystems; reactions are grouped by the subsystem or pathway that their identifiers have in BiGG, VMH, KEGG or MetaCyc, so a group may be only a fragment of its pathway.

1. 3 Hydroxyacyl ACPCoA Transacylase (3HAACOAT100)
   (R)-3-Hydroxydecanoyl-[acyl-carrier protein] + Coenzyme A <-> Acyl carrier protein + (R)-Hydroxydecanoyl-CoA  (cytosol)

2. 3 Hydroxyacyl ACPCoA Transacylase (3HAACOAT120)
   (R)-3-Hydroxydodecanoyl-[acyl-carrier protein] + Coenzyme A <-> Acyl carrier protein + (R)-3-Hydroxydodecanoyl-CoA  (cytosol)

3. 3 Hydroxyacyl ACPCoA Transacylase (3HAACOAT140)
   (R)-3-Hydroxytetradecanoyl-[acyl-carrier protein] + Coenzyme A <-> Acyl carrier protein + (R)-3-hydroxytetradecanoyl-coa  (cytosol)

4. 3 Hydroxyacyl ACPCoA Transacylase (3HAACOAT60)
   (R)-3-Hydroxyhexanoyl-[acyl-carrier protein] + Coenzyme A <-> Acyl carrier protein + (R)-Hydroxyhexanoyl-CoA  (cytosol)

5. 3 Hydroxyacyl ACPCoA Transacylase (3HAACOAT80)
   (R)-3-Hydroxyoctanoyl-[acyl-carrier protein] + Coenzyme A <-> Acyl carrier protein + (R)-Hydroxyoctanoyl-CoA  (cytosol)

6. 3R  3 Hydroxyacyl CoANADP oxidoreductase (RHACOAR80), EC 1.1.1.36
   3-Oxooctanoyl-CoA + H+ + Nicotinamide adenine dinucleotide phosphate - reduced <-> Nicotinamide adenine dinucleotide phosphate + (R)-Hydroxyoctanoyl-CoA  (cytosol)
   Genes: WP_070072539.1

7. 3R  3 Hydroxyacyl CoANADP oxidoreductase (RHACOAR60), EC 1.1.1.36
   3-Oxohexanoyl-CoA + H+ + Nicotinamide adenine dinucleotide phosphate - reduced <-> Nicotinamide adenine dinucleotide phosphate + (R)-Hydroxyhexanoyl-CoA  (cytosol)
   Genes: WP_070072539.1

8. 3R  3 Hydroxyacyl CoANADP oxidoreductase (RHACOAR140), EC 1.1.1.36
   3-Oxotetradecanoyl-CoA + H+ + Nicotinamide adenine dinucleotide phosphate - reduced <-> Nicotinamide adenine dinucleotide phosphate + (R)-3-hydroxytetradecanoyl-coa  (cytosol)
   Genes: WP_070072539.1

9. R  Hydroxyacyl CoANADP oxidoreductase (RHACOAR120)
   3-Oxododecanoyl-CoA + H+ + Nicotinamide adenine dinucleotide phosphate - reduced <-> Nicotinamide adenine dinucleotide phosphate + (R)-3-Hydroxydodecanoyl-CoA  (cytosol)
   Genes: WP_070072539.1

10. 3R  3 Hydroxyacyl CoANADP oxidoreductase (RHACOAR100), EC 1.1.1.36
   3-Oxodecanoyl-CoA + H+ + Nicotinamide adenine dinucleotide phosphate - reduced <-> Nicotinamide adenine dinucleotide phosphate + (R)-Hydroxydecanoyl-CoA  (cytosol)
   Genes: WP_070072539.1